Threonine and Lysine Metabolism in Paraburkholderia megapolitana LMG 23650
Subsystem of EMBL GEMs Paraburkholderia megapolitana LMG 23650, a genome-scale metabolic model of Paraburkholderia megapolitana LMG 23650. It holds 13 reactions and 23 genes.
The model file names no subsystems; reactions are grouped by the subsystem or pathway that their identifiers have in BiGG, VMH, KEGG or MetaCyc, so a group may be only a fragment of its pathway.

1. Aspartate-semialdehyde dehydrogenase, EC 1.2.1.11
   L-Aspartate 4-semialdehyde + NADP+ + Phosphate ⇌ 4-Phospho-L-aspartate + H+ + NADPH  (cytosol)
   Genes: WP_091012516.1

2. Aspartate kinase, EC 2.7.2.4
   L-Aspartate + ATP ⇌ 4-Phospho-L-aspartate + ADP  (cytosol)
   Genes: WP_091014003.1

3. L-allo-threonine dehydrogenase, EC 1.1.1.381
   L-Allo-threonine + NADP+ ⇌ L-2-Amino-3-oxobutanoate + H+ + NADPH  (cytosol)
   Genes: WP_091010099.1 or WP_091011829.1

4. Dihydrodipicolinate synthase
   L-Aspartate 4-semialdehyde + Pyruvate → 2,3-Dihydrodipicolinate + H+ + 2 H2O  (cytosol)
   Genes: WP_091006810.1 or WP_091011749.1 or WP_091014151.1 or WP_091015524.1 or WP_091017853.1 or WP_091018970.1

5. Dihydrodipicolinate reductase (NADPH), EC 1.3.1.26
   2,3-Dihydrodipicolinate + H+ + NADPH → NADP+ + 2,3,4,5-Tetrahydrodipicolinate  (cytosol)
   Genes: WP_091009855.1 or WP_091013096.1

6. Tetrahydrodipicolinate succinylase, EC 2.3.1.117
   H2O + Succinyl-CoA + 2,3,4,5-Tetrahydrodipicolinate → CoA + N-Succinyl-2-L-amino-6-oxoheptanedioate  (cytosol)
   Genes: WP_091013896.1 or WP_091019951.1

7. Succinyldiaminopimelate transaminase, EC 2.6.1.17
   2-Oxoglutarate + N-Succinyl-LL-2,6-diaminoheptanedioate ⇌ L-Glutamate + N-Succinyl-2-L-amino-6-oxoheptanedioate  (cytosol)
   Genes: WP_091012298.1 or WP_091013894.1 or WP_091018897.1

8. Homoserine kinase, EC 2.7.1.39
   ATP + L-Homoserine → ADP + H+ + O-Phospho-L-homoserine  (cytosol)
   Genes: WP_091012649.1

9. Threonine synthase, EC 4.2.3.1
   H2O + O-Phospho-L-homoserine → Phosphate + L-Threonine  (cytosol)
   Genes: WP_091016407.1

10. Succinyl-diaminopimelate desuccinylase, EC 3.5.1.18
   H2O + N-Succinyl-LL-2,6-diaminoheptanedioate → LL-2,6-Diaminoheptanedioate + Succinate  (cytosol)
   Genes: WP_091013901.1

11. Diaminopimelate epimerase, EC 5.1.1.7
   LL-2,6-Diaminoheptanedioate ⇌ Meso-2,6-Diaminoheptanedioate  (cytosol)
   Genes: WP_091019445.1

12. Diaminopimelate decarboxylase, EC 4.1.1.20
   Meso-2,6-Diaminoheptanedioate + H+ → CO2 + L-Lysine  (cytosol)
   Genes: WP_091019670.1

13. Lysine decarboxylase, EC 4.1.1.18
   H+ + L-Lysine → 1,5-Diaminopentane + CO2  (cytosol)
   Genes: WP_091010853.1